Organism: Yersinia ruckeri. Proteins placed by automatic annotation (unreviewed entries).

Member: ribonucleoside-diphosphate reductase (EC 1.17.4.1). Genes: nrdA (NCTC10476_03270, A0A085U4T0), nrdF (NCTC10476_02921, A0A085U5T6), nrdE2 (NCTC10476_02922, A0A0A8VKM0)
  a 2'-deoxyribonucleoside 5'-diphosphate + [thioredoxin]-disulfide + H2O = a ribonucleoside 5'-diphosphate + [thioredoxin]-dithiol [RHEA:23252]
Other members. Genes: nrdB (NCTC10476_03269, A0A085U4T1)

Pathway: DNA replication (genetic information processing) in Yersinia ruckeri.
